Organism: Ophiocordyceps camponoti-floridani. Proteins placed by automatic annotation (unreviewed entries).

Sub-pathway: thiamine diphosphate from thiamine
Step 1 of 1: thiamine diphosphokinase (EC 2.7.6.2). Genes: GQ602_000669 (A0A8H4QCL5)
  thiamine + ATP = thiamine diphosphate + AMP + H(+) [RHEA:11576]

Sub-pathway: thiamine phosphate from 4-amino-2-methyl-5-diphosphomethylpyrimidine and 4-methyl-5-(2-phosphoethyl)-thiazole
Step 1 of 1: thiamine phosphate synthase (EC 2.5.1.3); hydroxyethylthiazole kinase (EC 2.7.1.50). Genes: GQ602_005094 (A0A8H4Q532)
  2-[(2R,5Z)-2-carboxy-4-methylthiazol-5(2H)-ylidene]ethyl phosphate + 4-amino-2-methyl-5-(diphosphooxymethyl)pyrimidine + 2 H(+) = thiamine phosphate + CO2 + diphosphate [RHEA:47844]
  4-methyl-5-(2-phosphooxyethyl)-thiazole + 4-amino-2-methyl-5-(diphosphooxymethyl)pyrimidine + H(+) = thiamine phosphate + diphosphate [RHEA:22328]
  2-(2-carboxy-4-methylthiazol-5-yl)ethyl phosphate + 4-amino-2-methyl-5-(diphosphooxymethyl)pyrimidine + 2 H(+) = thiamine phosphate + CO2 + diphosphate [RHEA:47848]
  5-(2-hydroxyethyl)-4-methylthiazole + ATP = 4-methyl-5-(2-phosphooxyethyl)-thiazole + ADP + H(+) [RHEA:24212]

Not placed at a step:
Member. Genes: GQ602_001059 (A0A8H4QDB8)
  N(6)-(pyridoxal phosphate)-L-lysyl-[4-amino-5-hydroxymethyl-2-methylpyrimidine phosphate synthase] + L-histidyl-[4-amino-5-hydroxymethyl-2-methylpyrimidine phosphate synthase] + 2 Fe(3+) + 4 H2O = L-lysyl-[4-amino-5-hydroxymethyl-2-methylpyrimidine phosphate synthase] + (2S)-2-amino-5-hydroxy-4-oxopentanoyl-[4-amino-5-hydroxymethyl-2-methylpyrimidine phosphate synthase] + 4-amino-2-methyl-5-(phosphooxymethyl)pyrimidine + 3-oxopropanoate + 2 Fe(2+) + 2 H(+) [RHEA:65756]

Pathway: thiamine diphosphate biosynthesis (cofactor biosynthesis) in Ophiocordyceps camponoti-floridani.
